conversion of succinate to propanoate in Minicystis rosea
Subsystem of Minicystis-rosea (paromita98/RECONSTRUCTION-OF-GENOME-SCALE-METABOLIC-MODEL), a genome-scale metabolic model of Minicystis rosea. It holds 3 reactions and 4 genes.

- L-methylmalonyl-CoA <-> Succinyl-CoA in the cytosol. (R)-Methylmalonyl-CoA CoA-carbonylmutase (EC 5.4.99.2), encoded by NZ_CP016211_1_1650871_1652901.
- Succinate + Propionyl-CoA <-> Succinyl-CoA + Propionate in the cytosol. Propanoyl-CoA: succinate CoA-transferase (EC 2.8.3.27), no gene assigned.
- H+ + L-methylmalonyl-CoA -> CO2 + Propionyl-CoA in the cytosol. methylmalonyl-CoA carboxy-lyase (EC 4.1.1.9), encoded by NZ_CP016211_1_14590017_14588503 or NZ_CP016211_1_15134887_15133580 or NZ_CP016211_1_9509500_9507977.

Genes: NZ_CP016211_1_1650871_1652901, NZ_CP016211_1_14590017_14588503, NZ_CP016211_1_15134887_15133580, NZ_CP016211_1_9509500_9507977